A KEGG organism pathway
Organism: Gloeomargarita lithophora (Prokaryotes > Bacteria > Cyanobacteriota > Gloeomargarita)
Projected from a reference pathway through KEGG orthologs, so not all of it need apply to this organism.

Reaction sequence 1:
Step 1: L-Glutamate => L-Glutamyl 5-phosphate. ATP + L-Glutamate <=> ADP + L-Glutamyl 5-phosphate (R00239, EC 2.7.2.11). Catalysed by glutamate 5-kinase: proB (GlitD10_1319).
Step 2: L-Glutamyl 5-phosphate => L-Glutamate 5-semialdehyde. L-Glutamate 5-semialdehyde + Orthophosphate + NADP+ <=> L-Glutamyl 5-phosphate + NADPH + H+ (R03313, EC 1.2.1.41). Catalysed by glutamate-5-semialdehyde dehydrogenase: proA (GlitD10_2391).
Step 3: L-Glutamate 5-semialdehyde <=> (S)-1-Pyrroline-5-carboxylate. L-Glutamate 5-semialdehyde <=> (S)-1-Pyrroline-5-carboxylate + H2O (R03314). Non-enzymatic.
Step 4: (S)-1-Pyrroline-5-carboxylate <=> L-Proline. L-Proline + NADP+ <=> (S)-1-Pyrroline-5-carboxylate + NADPH + H+ (R01251, EC 1.5.1.2). Catalysed by pyrroline-5-carboxylate reductase: proC (GlitD10_1080).

Reaction sequence 2:
Step 1: L-Proline => (S)-1-Pyrroline-5-carboxylate. L-Proline + Quinone <=> (S)-1-Pyrroline-5-carboxylate + Hydroquinone (R01253, EC 1.5.5.2). Catalysed by RHH-type transcriptional regulator, proline utilization regulon repressor / proline dehydrogenase / delta 1-pyrroline-5-carboxylate dehydrogenase: putA (GlitD10_0549).
Step 2: (S)-1-Pyrroline-5-carboxylate <=> L-Glutamate 5-semialdehyde. L-Glutamate 5-semialdehyde <=> (S)-1-Pyrroline-5-carboxylate + H2O (R03314). Non-enzymatic.
Step 3: L-Glutamate 5-semialdehyde => L-Glutamate. L-Glutamate 5-semialdehyde + NADP+ + H2O <=> L-Glutamate + NADPH + H+ (R13148, EC 1.2.1.88). Catalysed by RHH-type transcriptional regulator, proline utilization regulon repressor / proline dehydrogenase / delta 1-pyrroline-5-carboxylate dehydrogenase: putA.

Further reactions:
  L-Arginine => Agmatine. L-Arginine <=> Agmatine + CO2 (R00566, EC 4.1.1.19). Catalysed by arginine decarboxylase: speA (GlitD10_2325).
  (S)-1-Pyrroline-5-carboxylate <=> L-Proline. L-Proline + NAD+ <=> (S)-1-Pyrroline-5-carboxylate + NADH + H+ (R01248, EC 1.5.1.2). Catalysed by pyrroline-5-carboxylate reductase: proC.
  L-Arginine => L-Ornithine. L-Arginine + 2 H2O <=> L-Ornithine + CO2 + 2 Ammonia (R13308, EC 3.5.3.27). Catalysed by arginine dihydrolase / ornithine cyclodeaminase: GlitD10_0747.
  Agmatine => N-Carbamoylputrescine. Agmatine + H2O <=> N-Carbamoylputrescine + Ammonia (R01416, EC 3.5.3.12). Catalysed by agmatine deiminase: GlitD10_1506.
  N-Carbamoylputrescine => Putrescine. N-Carbamoylputrescine + H2O <=> Putrescine + CO2 + Ammonia (R01152, EC 3.5.1.53). Catalysed by N-carbamoylputrescine amidase: aguB (GlitD10_0283).
  Putrescine => N-Acetylputrescine. Acetyl-CoA + Putrescine <=> CoA + N-Acetylputrescine (R01154, EC 2.3.1.57). Catalysed by diamine N-acetyltransferase: speG (GlitD10_1823).
  Creatinine => N-Methylhydantoin. Creatinine + H2O <=> N-Methylhydantoin + Ammonia (R02922, EC 3.5.4.21). Catalysed by cytosine/creatinine deaminase: codA (GlitD10_0780).
  L-Glutamate 5-semialdehyde => L-Glutamate. L-Glutamate 5-semialdehyde + NAD+ + H2O <=> L-Glutamate + NADH + H+ (R00245, EC 1.2.1.88). Catalysed by RHH-type transcriptional regulator, proline utilization regulon repressor / proline dehydrogenase / delta 1-pyrroline-5-carboxylate dehydrogenase: putA.
  (S)-1-Pyrroline-5-carboxylate => L-Glutamate. (S)-1-Pyrroline-5-carboxylate + NAD+ + 2 H2O <=> L-Glutamate + NADH + H+ (R00707, EC 1.2.1.88). Catalysed by RHH-type transcriptional regulator, proline utilization regulon repressor / proline dehydrogenase / delta 1-pyrroline-5-carboxylate dehydrogenase: putA.
  L-1-Pyrroline-3-hydroxy-5-carboxylate => Hydroxyproline. Hydroxyproline + NAD+ <=> L-1-Pyrroline-3-hydroxy-5-carboxylate + NADH + H+ (R03291, EC 1.5.1.2). Catalysed by pyrroline-5-carboxylate reductase: proC.
  L-1-Pyrroline-3-hydroxy-5-carboxylate => Hydroxyproline. Hydroxyproline + NADP+ <=> L-1-Pyrroline-3-hydroxy-5-carboxylate + NADPH + H+ (R03293, EC 1.5.1.2). Catalysed by pyrroline-5-carboxylate reductase: proC.
  L-4-Hydroxyglutamate semialdehyde => L-erythro-4-Hydroxyglutamate. L-erythro-4-Hydroxyglutamate + NADH + H+ <=> L-4-Hydroxyglutamate semialdehyde + NAD+ + H2O (R05051, EC 1.2.1.88). Catalysed by RHH-type transcriptional regulator, proline utilization regulon repressor / proline dehydrogenase / delta 1-pyrroline-5-carboxylate dehydrogenase: putA.
  L-erythro-4-Hydroxyglutamate => (4R)-4-Hydroxy-2-oxoglutarate. L-erythro-4-Hydroxyglutamate + 2-Oxoglutarate <=> (4R)-4-Hydroxy-2-oxoglutarate + L-Glutamate (R05052, EC 2.6.1.1). Catalysed by aspartate aminotransferase: aspB (GlitD10_1393).
  L-1-Pyrroline-3-hydroxy-5-carboxylate => L-erythro-4-Hydroxyglutamate. L-1-Pyrroline-3-hydroxy-5-carboxylate + NAD+ + 2 H2O <=> L-erythro-4-Hydroxyglutamate + NADH + H+ (R04444, EC 1.2.1.88). Catalysed by RHH-type transcriptional regulator, proline utilization regulon repressor / proline dehydrogenase / delta 1-pyrroline-5-carboxylate dehydrogenase: putA.
  L-1-Pyrroline-3-hydroxy-5-carboxylate => L-erythro-4-Hydroxyglutamate. L-1-Pyrroline-3-hydroxy-5-carboxylate + NADP+ + 2 H2O <=> L-erythro-4-Hydroxyglutamate + NADPH + H+ (R04445, EC 1.2.1.88). Catalysed by RHH-type transcriptional regulator, proline utilization regulon repressor / proline dehydrogenase / delta 1-pyrroline-5-carboxylate dehydrogenase: putA.
  L-Ornithine <=> L-Proline. L-Ornithine <=> L-Proline + Ammonia (R00671, EC 4.3.1.12). Catalysed by arginine dihydrolase / ornithine cyclodeaminase: GlitD10_0747.

The pathway described above: Arginine and proline metabolism - Gloeomargarita lithophora
KEGG pathway glt00330
Class: Metabolism > Amino acid metabolism

Modules complete in this genome:
  Proline biosynthesis, glutamate => proline (M00015)
  Proline degradation, proline => glutamate (M00970)
